EMBL GEMs Methylosinus trichosporium OB3b: Membrane Metabolism
Organism: Methylosinus trichosporium OB3b
12 reactions and 6 genes.
The model file names no subsystems; reactions are grouped by the subsystem or pathway that their identifiers have in BiGG, VMH, KEGG or MetaCyc, so a group may be only a fragment of its pathway.

1. FASm220
   3 H+ + (S)-Methylmalonyl-CoA + 2 Nicotinamide adenine dinucleotide phosphate - reduced + Arachidic acid -> CO2 + Coenzyme A + H2O + 2 Nicotinamide adenine dinucleotide phosphate + Methyl behenic acid  (cytosol)
   Genes: WP_003614821.1

2. FASm240
   3 H+ + (S)-Methylmalonyl-CoA + 2 Nicotinamide adenine dinucleotide phosphate - reduced + Methyl behenic acid -> CO2 + Coenzyme A + H2O + 2 Nicotinamide adenine dinucleotide phosphate + Dimethyl lignoceric acid  (cytosol)
   Genes: WP_003614821.1

3. FASm260
   3 H+ + (S)-Methylmalonyl-CoA + 2 Nicotinamide adenine dinucleotide phosphate - reduced + Dimethyl lignoceric acid -> CO2 + Coenzyme A + H2O + 2 Nicotinamide adenine dinucleotide phosphate + Tri-methyl hexacosanoate  (cytosol)
   Genes: WP_003614821.1

4. FASm280
   3 H+ + (S)-Methylmalonyl-CoA + 2 Nicotinamide adenine dinucleotide phosphate - reduced + Tri-methyl hexacosanoate -> CO2 + Coenzyme A + H2O + 2 Nicotinamide adenine dinucleotide phosphate + Tetra-methyl octacosanoate  (cytosol)
   Genes: WP_003614821.1

5. PDIMAS
   2 H+ + 2 Tetra-methyl octacosanoate + Phthiocerol A -> 2 H2O + Phthiocerol dimycocerosate A (Mtb)  (cytosol)

6. ARACHTA
   Acyl carrier protein + Arachidyl coenzyme A <-> Coenzyme A + Eicosanoyl-ACP (n-C20:0)  (cytosol)

7. PREPTHS
   14 H+ + 2 Malonyl-CoA + 2 (S)-Methylmalonyl-CoA + 10 Nicotinamide adenine dinucleotide phosphate - reduced + Eicosanoyl-ACP (n-C20:0) -> 2 CO2 + 4 Coenzyme A + 5 H2O + 10 Nicotinamide adenine dinucleotide phosphate + Phthiocerol precursor bound ACP  (cytosol)
   Genes: WP_003612728.1 and WP_003614821.1 and WP_003615165.1 and WP_024750107.1 and WP_024750108.1

8. PREPHACPH
   H2O + Phthiocerol precursor bound ACP -> Acyl carrier protein + H+ + Phthiocerol precursor  (cytosol)

9. PREPTTA
   Acyl carrier protein + Phthiocerol precursor bound coenzyme A <-> Coenzyme A + Phthiocerol precursor bound ACP  (cytosol)

10. FACOALPREPH
   ATP + Coenzyme A + Phthiocerol precursor -> AMP + Diphosphate + Phthiocerol precursor bound coenzyme A  (cytosol)
   Genes: WP_003609385.1

11. PHTHDLS
   H+ + Phthiocerol precursor -> CO2 + Phthiodolone  (cytosol)

12. PHTHS
   S-Adenosyl-L-methionine + Nicotinamide adenine dinucleotide phosphate - reduced + Phthiodolone -> S-Adenosyl-L-homocysteine + Nicotinamide adenine dinucleotide phosphate + Phthiocerol A  (cytosol)